Clusters of the STRING functional association network
Organism: Oryza glaberrima

Mixed, incl. 11-S seed storage protein, plant, and Beta-propeller repeat: I1NPG7_ORYGL, I1NRU9_ORYGL, I1NYW8_ORYGL, I1NZ02_ORYGL, I1PBH8_ORYGL, I1PY23_ORYGL, I1Q1E8_ORYGL, I1R209_ORYGL, I1R6S7_ORYGL, I1R752_ORYGL
Mixed, incl. Protein of unknown function (DUF1645), and Plant organelle RNA recognition domain: I1NYW8_ORYGL, I1PY23_ORYGL, I1Q1E8_ORYGL, I1R209_ORYGL, I1R6S7_ORYGL
Mixed, incl. Protein FAM135, and DM13 domain: I1NZ10_ORYGL, I1P8B0_ORYGL, I1PSB3_ORYGL, I1Q451_ORYGL, I1QY04_ORYGL, I1R4D0_ORYGL, I1R5M2_ORYGL
Mixed, incl. DVL, and Plant organelle RNA recognition domain: I1NSB4_ORYGL, I1NT93_ORYGL, I1P186_ORYGL, I1P879_ORYGL, I1P9Y2_ORYGL, I1PCD3_ORYGL, I1PF48_ORYGL, I1PNL0_ORYGL, I1QDJ9_ORYGL, I1QPA4_ORYGL, I1QYD3_ORYGL, I1R0U5_ORYGL
Mixed, incl. DVL, and Plant organelle RNA recognition domain: I1P186_ORYGL, I1P879_ORYGL, I1P9Y2_ORYGL, I1PCD3_ORYGL, I1PNL0_ORYGL, I1QPA4_ORYGL
Mostly uncharacterized, incl. Kelch repeat F-box protein SAGL1-like, and NPH3 family: I1NQ24_ORYGL, I1NQ27_ORYGL, I1P1K6_ORYGL, I1P1L2_ORYGL, I1P528_ORYGL, I1P6Q2_ORYGL, I1P8M6_ORYGL, I1P8M9_ORYGL, I1PFD7_ORYGL, I1Q281_ORYGL, I1Q3L4_ORYGL, I1Q7A1_ORYGL, I1QCJ0_ORYGL, I1QFB2_ORYGL, I1QML2_ORYGL, I1QN44_ORYGL, I1QTR8_ORYGL, I1QX46_ORYGL, I1QXG6_ORYGL, I1QYL7_ORYGL, I1R1I4_ORYGL, I1R2N5_ORYGL, I1R3D7_ORYGL, I1R3H6_ORYGL, I1R5E8_ORYGL
Mostly uncharacterized, incl. Kelch repeat F-box protein SAGL1-like, and E3 ligase, CCCH-type zinc finger: I1P1K6_ORYGL, I1P528_ORYGL, I1P6Q2_ORYGL, I1P8M6_ORYGL, I1P8M9_ORYGL, I1Q281_ORYGL, I1Q3L4_ORYGL, I1QCJ0_ORYGL, I1QFB2_ORYGL, I1QML2_ORYGL, I1QTR8_ORYGL, I1QX46_ORYGL, I1QXG6_ORYGL, I1QYL7_ORYGL, I1R1I4_ORYGL, I1R3D7_ORYGL, I1R5E8_ORYGL
Mixed, incl. Kelch repeat F-box protein SAGL1-like, and E3 ligase, CCCH-type zinc finger: I1P1K6_ORYGL, I1P528_ORYGL, I1P6Q2_ORYGL, I1Q281_ORYGL, I1QCJ0_ORYGL, I1QFB2_ORYGL, I1QML2_ORYGL, I1QTR8_ORYGL, I1QX46_ORYGL, I1R5E8_ORYGL
Mixed, incl. E3 ligase, CCCH-type zinc finger, and Kinesin-like protein KIF15/KIN-12: I1P528_ORYGL, I1P6Q2_ORYGL, I1Q281_ORYGL, I1QCJ0_ORYGL, I1QML2_ORYGL
Mixed, incl. Oleosin, and Uncharacterized membrane protein At3g27390-like: I1NQ24_ORYGL, I1P1L2_ORYGL, I1PFD7_ORYGL, I1Q7A1_ORYGL, I1R2N5_ORYGL
Mediator complex, and Mediator of RNA polymerase II transcription subunit 32: I1NM36_ORYGL, I1NND7_ORYGL, MED11, MED11-2, I1P5U0_ORYGL, I1P5W5_ORYGL, I1P696_ORYGL, I1PCD7_ORYGL, I1PHF6_ORYGL, I1PKN6_ORYGL, I1PMH5_ORYGL, I1PMY5_ORYGL, I1PRV0_ORYGL, I1PSK9_ORYGL, I1PY65_ORYGL, I1QCL3_ORYGL, I1QCQ9_ORYGL, I1QD95_ORYGL, I1QPA6_ORYGL, I1QVP7_ORYGL, I1QVQ8_ORYGL, I1R839_ORYGL, MED17
Mediator complex: I1NM36_ORYGL, I1NND7_ORYGL, MED11, I1PCD7_ORYGL, I1PKN6_ORYGL, I1PSK9_ORYGL, I1QCQ9_ORYGL, I1QD95_ORYGL, I1QVP7_ORYGL, I1QVQ8_ORYGL, MED17
Mixed, incl. Integral component of nuclear inner membrane, and Zinc finger protein WIP: I1NRY6_ORYGL, I1NTI7_ORYGL, I1P2W4_ORYGL, I1QPQ3_ORYGL, I1R807_ORYGL
Mediator of RNA polymerase II transcription subunit 32, and Mediator complex: I1NM36_ORYGL, I1PCD7_ORYGL, I1PSK9_ORYGL, I1QVP7_ORYGL, MED17
Mixed, incl. Mediator complex, subunit Med11, and Protein CbbY-like: MED11-2, I1P5W5_ORYGL, I1PHF6_ORYGL, I1PMH5_ORYGL, I1PMY5_ORYGL, I1PRV0_ORYGL, I1PY65_ORYGL, I1QCL3_ORYGL, I1QPA6_ORYGL, I1R839_ORYGL
Mixed, incl. Mediator complex, subunit Med11, and DNA repair RAD52-like protein: MED11-2, I1PHF6_ORYGL, I1PMH5_ORYGL, I1PRV0_ORYGL, I1PY65_ORYGL
Mixed, incl. Rubredoxin-like domain, and Protein of unknown function (DUF3754): I1P1P7_ORYGL, I1PYQ9_ORYGL, I1Q557_ORYGL, I1QFX4_ORYGL, I1QSE9_ORYGL
Mixed, incl. HAUS complex, and Metallocarboxypeptidase activity: I1NMK4_ORYGL, I1NTR3_ORYGL, I1NWM4_ORYGL, I1P2C2_ORYGL, I1PTH2_ORYGL, I1PTH4_ORYGL, I1PZH7_ORYGL, I1PZH8_ORYGL, I1Q053_ORYGL, I1Q8M2_ORYGL, I1QGH4_ORYGL, I1QGS8_ORYGL
HAUS augmin-like complex subunit 3, and HAUS complex: I1NMK4_ORYGL, I1P2C2_ORYGL, I1Q053_ORYGL, I1Q8M2_ORYGL, I1QGS8_ORYGL
CRAL-TRIO lipid binding domain, and Protein phosphatase PTC7 homolog: I1NKI4_ORYGL, I1NM44_ORYGL, I1NNY0_ORYGL, I1NR05_ORYGL, I1NUK9_ORYGL, I1NUV8_ORYGL, I1NV78_ORYGL, I1NWZ9_ORYGL, I1NYB4_ORYGL, I1NZI9_ORYGL, I1P012_ORYGL, I1P2Z3_ORYGL, I1P3Q6_ORYGL, I1P4C1_ORYGL, I1P8Y5_ORYGL, I1PGK7_ORYGL, I1PGU0_ORYGL, I1PHE8_ORYGL, I1PI74_ORYGL, I1PNU6_ORYGL, I1PRF6_ORYGL, I1PTW2_ORYGL, I1PUM2_ORYGL, I1PV90_ORYGL, I1PXL2_ORYGL, I1PYE7_ORYGL, I1PYM1_ORYGL, I1Q2P5_ORYGL, I1Q3B5_ORYGL, I1Q3I5_ORYGL, I1QAH1_ORYGL, I1QCH6_ORYGL, I1QFA7_ORYGL, I1QHX8_ORYGL, I1QI11_ORYGL, I1QJU0_ORYGL, I1QJX6_ORYGL, I1QKJ9_ORYGL, I1QLR5_ORYGL, I1QMB3_ORYGL, I1QME4_ORYGL, I1QPV6_ORYGL, I1QSA5_ORYGL, I1QTV9_ORYGL, I1QWY3_ORYGL, I1QWY5_ORYGL, I1QWZ6_ORYGL, I1R0F9_ORYGL, I1R0U7_ORYGL, I1R1H5_ORYGL, I1R480_ORYGL
CRAL-TRIO lipid binding domain, and Protein phosphatase PTC7 homolog: I1NKI4_ORYGL, I1NM44_ORYGL, I1NNY0_ORYGL, I1NR05_ORYGL, I1NUV8_ORYGL, I1NV78_ORYGL, I1NWZ9_ORYGL, I1NYB4_ORYGL, I1NZI9_ORYGL, I1P2Z3_ORYGL, I1P3Q6_ORYGL, I1P4C1_ORYGL, I1P8Y5_ORYGL, I1PGK7_ORYGL, I1PGU0_ORYGL, I1PHE8_ORYGL, I1PI74_ORYGL, I1PNU6_ORYGL, I1PRF6_ORYGL, I1PTW2_ORYGL, I1PUM2_ORYGL, I1PXL2_ORYGL, I1PYM1_ORYGL, I1Q3B5_ORYGL, I1Q3I5_ORYGL, I1QAH1_ORYGL, I1QCH6_ORYGL, I1QHX8_ORYGL, I1QI11_ORYGL, I1QJU0_ORYGL, I1QJX6_ORYGL, I1QKJ9_ORYGL, I1QLR5_ORYGL, I1QMB3_ORYGL, I1QME4_ORYGL, I1QPV6_ORYGL, I1QSA5_ORYGL, I1QTV9_ORYGL, I1R0F9_ORYGL
CRAL-TRIO lipid binding domain: I1NM44_ORYGL, I1NR05_ORYGL, I1NV78_ORYGL, I1NYB4_ORYGL, I1NZI9_ORYGL, I1P2Z3_ORYGL, I1P3Q6_ORYGL, I1P4C1_ORYGL, I1P8Y5_ORYGL, I1PGK7_ORYGL, I1PGU0_ORYGL, I1PHE8_ORYGL, I1PI74_ORYGL, I1PNU6_ORYGL, I1PRF6_ORYGL, I1PTW2_ORYGL, I1PUM2_ORYGL, I1PXL2_ORYGL, I1PYM1_ORYGL, I1Q3B5_ORYGL, I1Q3I5_ORYGL, I1QAH1_ORYGL, I1QHX8_ORYGL, I1QI11_ORYGL, I1QJU0_ORYGL, I1QKJ9_ORYGL, I1QLR5_ORYGL, I1QME4_ORYGL, I1QPV6_ORYGL, I1QSA5_ORYGL, I1QTV9_ORYGL, I1R0F9_ORYGL
CRAL-TRIO lipid binding domain: I1NM44_ORYGL, I1NV78_ORYGL, I1NYB4_ORYGL, I1P2Z3_ORYGL, I1P3Q6_ORYGL, I1P4C1_ORYGL, I1P8Y5_ORYGL, I1PGU0_ORYGL, I1PHE8_ORYGL, I1PI74_ORYGL, I1PNU6_ORYGL, I1PRF6_ORYGL, I1PTW2_ORYGL, I1PUM2_ORYGL, I1PXL2_ORYGL, I1PYM1_ORYGL, I1Q3B5_ORYGL, I1Q3I5_ORYGL, I1QHX8_ORYGL, I1QI11_ORYGL, I1QJU0_ORYGL, I1QKJ9_ORYGL, I1QLR5_ORYGL, I1QME4_ORYGL, I1QPV6_ORYGL, I1QTV9_ORYGL, I1R0F9_ORYGL
CRAL-TRIO lipid binding domain: I1NM44_ORYGL, I1NV78_ORYGL, I1NYB4_ORYGL, I1P2Z3_ORYGL, I1P3Q6_ORYGL, I1P4C1_ORYGL, I1P8Y5_ORYGL, I1PGU0_ORYGL, I1PHE8_ORYGL, I1PNU6_ORYGL, I1PRF6_ORYGL, I1PTW2_ORYGL, I1PUM2_ORYGL, I1Q3I5_ORYGL, I1QHX8_ORYGL, I1QJU0_ORYGL, I1QKJ9_ORYGL, I1QLR5_ORYGL, I1QME4_ORYGL, I1QPV6_ORYGL
CRAL-TRIO lipid binding domain: I1NV78_ORYGL, I1NYB4_ORYGL, I1P2Z3_ORYGL, I1P4C1_ORYGL, I1P8Y5_ORYGL, I1PGU0_ORYGL, I1PHE8_ORYGL, I1PNU6_ORYGL, I1PRF6_ORYGL, I1PTW2_ORYGL, I1PUM2_ORYGL, I1Q3I5_ORYGL, I1QHX8_ORYGL, I1QLR5_ORYGL, I1QME4_ORYGL
CRAL-TRIO lipid binding domain: I1NV78_ORYGL, I1NYB4_ORYGL, I1P2Z3_ORYGL, I1P8Y5_ORYGL, I1PGU0_ORYGL, I1PHE8_ORYGL, I1PNU6_ORYGL, I1PRF6_ORYGL, I1PUM2_ORYGL, I1QLR5_ORYGL
CRAL-TRIO lipid binding domain: I1NV78_ORYGL, I1PGU0_ORYGL, I1PHE8_ORYGL, I1PRF6_ORYGL, I1QLR5_ORYGL
Mixed, incl. CDCA7/CDA7L, and Glycosyl hydrolases family 9, Asp/Glu active sites: I1NWR7_ORYGL, I1PU72_ORYGL, I1PXH8_ORYGL, I1Q1Q3_ORYGL, I1QVU7_ORYGL, I1R108_ORYGL
Regulation of ketone biosynthetic process, and VCB complex: I1PXL2_ORYGL, I1Q3B5_ORYGL, I1QI11_ORYGL, I1QTV9_ORYGL, I1R0F9_ORYGL
Mixed, incl. Photosystem stoichiometry adjustment, and Chloroplast photosystem I: I1NKI4_ORYGL, I1NNY0_ORYGL, I1NUV8_ORYGL, I1QCH6_ORYGL, I1QMB3_ORYGL
Mixed, incl. S-adenosyl-L-methionine transport, and Uncharacterized protein family UPF0016: I1NUK9_ORYGL, I1PV90_ORYGL, I1PYE7_ORYGL, I1Q2P5_ORYGL, I1QFA7_ORYGL, I1QWY3_ORYGL, I1QWY5_ORYGL, I1QWZ6_ORYGL, I1R0U7_ORYGL, I1R1H5_ORYGL
Mixed, incl. Protein CHAPERONE-LIKE PROTEIN OF POR1-like, and Serine/threonine phosphatases, family 2C, catalytic domain: I1NUK9_ORYGL, I1PYE7_ORYGL, I1Q2P5_ORYGL, I1QFA7_ORYGL, I1R1H5_ORYGL
S-adenosyl-L-methionine transport, and Uncharacterized protein family UPF0016: I1PV90_ORYGL, I1QWY3_ORYGL, I1QWY5_ORYGL, I1QWZ6_ORYGL, I1R0U7_ORYGL
Mixed, incl. Sphingoid catabolic process, and Protein PHYTOCHROME KINASE SUBSTRATE: I1NUT8_ORYGL, I1P6J7_ORYGL, I1PKW9_ORYGL, I1Q7F5_ORYGL, I1Q7S6_ORYGL, I1Q8Z1_ORYGL, I1QIX9_ORYGL, I1QUD6_ORYGL, I1QUD9_ORYGL, I1R2N3_ORYGL, I1R3H5_ORYGL
Sphingoid catabolic process, and Serine/threonine phosphatases, family 2C, catalytic domain: I1NUT8_ORYGL, I1PKW9_ORYGL, I1Q8Z1_ORYGL, I1QIX9_ORYGL, I1QUD9_ORYGL
Mannan endo-1,4-beta-mannosidase-like, and Protein PHYTOCHROME KINASE SUBSTRATE: I1Q7F5_ORYGL, I1Q7S6_ORYGL, I1QUD6_ORYGL, I1R2N3_ORYGL, I1R3H5_ORYGL
Sealing of the nuclear envelope (NE) by ESCRT-III, and Endosomal Sorting Complex Required For Transport (ESCRT): I1NJH9_ORYGL, I1NJN8_ORYGL, I1NK37_ORYGL, I1NK38_ORYGL, I1NMB5_ORYGL, I1NQS5_ORYGL, I1NR37_ORYGL, I1NS73_ORYGL, I1NSM4_ORYGL, I1NXG1_ORYGL, I1NXG7_ORYGL, I1P1U1_ORYGL, I1P5V8_ORYGL, I1P5X0_ORYGL, I1P5Z4_ORYGL, I1P6H7_ORYGL, I1P6P9_ORYGL, I1P8B6_ORYGL, I1P9M4_ORYGL, I1P9M5_ORYGL, I1P9M6_ORYGL, I1PCW6_ORYGL, I1PDT0_ORYGL, I1PEX1_ORYGL, I1PF02_ORYGL, I1PF87_ORYGL, I1PF88_ORYGL, I1PKI3_ORYGL, I1PRL9_ORYGL, I1PZ74_ORYGL, I1Q1W4_ORYGL, I1Q2S3_ORYGL, I1Q3J3_ORYGL, I1Q411_ORYGL, I1Q4N8_ORYGL, I1Q6U8_ORYGL, I1Q8Y3_ORYGL, I1Q9A0_ORYGL, I1QAD9_ORYGL, I1QAR7_ORYGL, I1QC82_ORYGL, I1QFD0_ORYGL, I1QFV1_ORYGL, I1QG51_ORYGL, I1QMH2_ORYGL, I1QMV4_ORYGL, I1QN86_ORYGL, I1QQM1_ORYGL, I1QWI9_ORYGL, I1QX89_ORYGL, I1QZS3_ORYGL, I1R200_ORYGL, I1R297_ORYGL, I1R3J4_ORYGL, I1R4G8_ORYGL, I1R7S1_ORYGL, I1R8Q4_ORYGL
Endosomal Sorting Complex Required For Transport (ESCRT), and Vacuolar protein sorting-associated protein Ist1: I1NJH9_ORYGL, I1NK37_ORYGL, I1NK38_ORYGL, I1NMB5_ORYGL, I1NR37_ORYGL, I1NS73_ORYGL, I1NSM4_ORYGL, I1NXG1_ORYGL, I1NXG7_ORYGL, I1P1U1_ORYGL, I1P5V8_ORYGL, I1P5X0_ORYGL, I1P5Z4_ORYGL, I1P6H7_ORYGL, I1P6P9_ORYGL, I1P8B6_ORYGL, I1P9M4_ORYGL, I1P9M5_ORYGL, I1P9M6_ORYGL, I1PCW6_ORYGL, I1PDT0_ORYGL, I1PEX1_ORYGL, I1PF02_ORYGL, I1PKI3_ORYGL, I1PRL9_ORYGL, I1PZ74_ORYGL, I1Q1W4_ORYGL, I1Q2S3_ORYGL, I1Q3J3_ORYGL, I1Q411_ORYGL, I1Q4N8_ORYGL, I1Q8Y3_ORYGL, I1Q9A0_ORYGL, I1QAD9_ORYGL, I1QAR7_ORYGL, I1QC82_ORYGL, I1QFD0_ORYGL, I1QFV1_ORYGL, I1QG51_ORYGL, I1QMH2_ORYGL, I1QMV4_ORYGL, I1QQM1_ORYGL, I1QWI9_ORYGL, I1QX89_ORYGL, I1R200_ORYGL, I1R297_ORYGL, I1R3J4_ORYGL, I1R4G8_ORYGL, I1R8Q4_ORYGL
Sealing of the nuclear envelope (NE) by ESCRT-III, and Multivesicular body membrane: I1NJH9_ORYGL, I1NK37_ORYGL, I1NK38_ORYGL, I1NMB5_ORYGL, I1NR37_ORYGL, I1NXG1_ORYGL, I1NXG7_ORYGL, I1P5Z4_ORYGL, I1P6P9_ORYGL, I1P9M4_ORYGL, I1P9M5_ORYGL, I1P9M6_ORYGL, I1PDT0_ORYGL, I1PF02_ORYGL, I1PRL9_ORYGL, I1PZ74_ORYGL, I1Q1W4_ORYGL, I1Q2S3_ORYGL, I1Q3J3_ORYGL, I1Q411_ORYGL, I1Q4N8_ORYGL, I1Q9A0_ORYGL, I1QAD9_ORYGL, I1QAR7_ORYGL, I1QFD0_ORYGL, I1QG51_ORYGL, I1QMH2_ORYGL, I1QMV4_ORYGL, I1QX89_ORYGL, I1R297_ORYGL, I1R3J4_ORYGL, I1R4G8_ORYGL, I1R8Q4_ORYGL
Snf7 family, and MIT domain: I1NJH9_ORYGL, I1NK37_ORYGL, I1NK38_ORYGL, I1NMB5_ORYGL, I1NR37_ORYGL, I1NXG7_ORYGL, I1P6P9_ORYGL, I1P9M4_ORYGL, I1P9M6_ORYGL, I1PDT0_ORYGL, I1PF02_ORYGL, I1PRL9_ORYGL, I1PZ74_ORYGL, I1Q1W4_ORYGL, I1Q3J3_ORYGL, I1Q411_ORYGL, I1Q4N8_ORYGL, I1Q9A0_ORYGL, I1QAR7_ORYGL, I1QFD0_ORYGL, I1QG51_ORYGL, I1QMH2_ORYGL, I1QMV4_ORYGL, I1QX89_ORYGL, I1R297_ORYGL, I1R3J4_ORYGL, I1R4G8_ORYGL, I1R8Q4_ORYGL
